One subsystem of EMBL GEMs Legionella londiniensis ATCC 49505, a genome-scale metabolic model of Legionella londiniensis ATCC 49505: 16 reactions and 8 genes.
The model file names no subsystems; reactions are grouped by the subsystem or pathway that their identifiers have in BiGG, VMH, KEGG or MetaCyc, so a group may be only a fragment of its pathway.

1. Lysine oxygenase, EC 1.13.12.2
   L-Lysine + O2 → CO2 + H+ + H2O + 5-Aminopentanamide  (cytosol)
   Genes: WP_058528649.1

2. APENTAMAH, EC 3.5.1.30
   H2O + 5-Aminopentanamide → 5-Aminopentanoate + Ammonia  (cytosol)

3. 5-aminopentanoate:2-oxoglutarate aminotransferase, EC 2.6.1.48
   2-Oxoglutarate + 5-Aminopentanoate ⇌ L-Glutamate + 5-Oxopentanoate  (cytosol)

4. 2 aminoadipate transaminase, EC 2.6.1.39
   L-Glutamate + 2 Oxoadipate ⇌ 2-Oxoglutarate + L 2 Aminoadipate  (cytosol)

5. Glutarate-semialdehyde:NAD+ oxidoreductase, EC 1.2.1.20
   H2O + NAD+ + 5-Oxopentanoate → 2 H+ + NADH + Glutarate  (cytosol)
   Genes: WP_058529155.1 or WP_058529248.1

6. Glutaryl-CoA synthetase, EC 6.2.1.6
   ATP + CoA + Glutarate → ADP + Phosphate + Glutaryl-CoA  (cytosol)
   Genes: WP_058528282.1

7. Glutaryl-CoA dehydrogenase (citosol), EC 1.3.99.7
   FAD + H+ + Glutaryl-CoA → Crotonoyl-CoA + CO2 + FADH2  (cytosol)
   Genes: WP_058529677.1

8. Lysine racemase, EC 5.1.1.9
   L-Lysine ⇌ D-Lysine  (cytosol)

9. D Lysinepyruvate aminotransferase
   Pyruvate + D-Lysine ⇌ D-Alanine + 6-Amino-2-oxohexanoate  (cytosol)

10. PPD2CSPp spontaneous cyclization reaction
   6-Amino-2-oxohexanoate ⇌ H2O + Delta1-Piperideine-2-carboxylate  (cytosol)

11. L PipecolateNADP 2 oxidoreductase, EC 1.5.1.21
   H+ + NADPH + Delta1-Piperideine-2-carboxylate → NADP+ + L-Pipecolate  (cytosol)

12. L Pipecolateoxygen 1 6 oxidoreductase, EC 1.5.3.7
   O2 + L-Pipecolate → H+ + Hydrogen peroxide + 2,3,4,5-Tetrahydropyridine-2-carboxylate  (cytosol)

13. AAPSAS, EC 1.2.1.31, 1.4.1.18
   H+ + H2O + 2,3,4,5-Tetrahydropyridine-2-carboxylate ⇌ L 2 Aminoadipate 6 semialdehyde  (cytosol)

14. L-aminoadipate-semialdehyde dehydrogenase (NADH), EC 1.2.1.31
   H2O + NAD+ + L 2 Aminoadipate 6 semialdehyde → 2 H+ + NADH + L 2 Aminoadipate  (cytosol)
   Genes: WP_058529342.1

15. 2 Oxoadipatelipoamde 2 oxidoreductase decarboxylating and acceptor succinylating, EC 1.2.4.2
   H+ + 2 Oxoadipate + Lipoamide → CO2 + S-Glutaryldihydrolipoamide  (cytosol)
   Genes: WP_058528284.1

16. Glutaryl CoAdihydrolipoamide S succinyltransferase, EC 2.3.1.61
   CoA + S-Glutaryldihydrolipoamide → Dihydrolipoamide + Glutaryl-CoA  (cytosol)
   Genes: WP_058528285.1

Subsystem: Lysine metabolism